Peptidoglycan biosynthesis in Rotaria magnacalcarata

Class: Cell wall biogenesis. Proteins placed by automatic annotation (unreviewed entries).

Other members. Genes: OVN521_LOCUS19702 (A0A816BSB5)
